Pyruvate metabolism - Yersinia canariae
KEGG pathway yca00620
Organism: Yersinia canariae (Prokaryotes > Bacteria > Enterobacteria > Yersinia)
Derived from the reference map by orthology, which does not show that the pathway is active here.
Class: Metabolism > Carbohydrate metabolism

## Pyruvate oxidation, pyruvate => acetyl-CoA (module M00307, complete in this genome)
1. Pyruvate + Thiamin diphosphate => 2-(alpha-Hydroxyethyl)thiamine diphosphate. Pyruvate + Thiamin diphosphate <=> 2-(alpha-Hydroxyethyl)thiamine diphosphate + CO2 (R00014, EC 1.2.4.1). Catalysed by pyruvate dehydrogenase E1 component: aceE (F0T03_04085).
2. 2-(alpha-Hydroxyethyl)thiamine diphosphate + Enzyme N6-(lipoyl)lysine <=> [Dihydrolipoyllysine-residue acetyltransferase] S-acetyldihydrolipoyllysine + Thiamin diphosphate (R03270, EC 1.2.4.1). Catalysed by pyruvate dehydrogenase E1 component: aceE.
3. [Dihydrolipoyllysine-residue acetyltransferase] S-acetyldihydrolipoyllysine <=> Acetyl-CoA + Enzyme N6-(dihydrolipoyl)lysine. Acetyl-CoA + Enzyme N6-(dihydrolipoyl)lysine <=> CoA + [Dihydrolipoyllysine-residue acetyltransferase] S-acetyldihydrolipoyllysine (R02569, EC 2.3.1.12). Catalysed by pyruvate dehydrogenase E2 component (dihydrolipoyllysine-residue acetyltransferase): aceF (F0T03_04090).
- Alternative to steps 1-3: Pyruvate => Acetyl-CoA. Pyruvate + CoA + NAD+ <=> Acetyl-CoA + CO2 + NADH + H+ (R00209, EC 1.2.1.104). Catalysed by pyruvate dehydrogenase E1 component: aceE; dihydrolipoyl dehydrogenase: lpdA (F0T03_04095), F0T03_00645; pyruvate dehydrogenase E2 component (dihydrolipoyllysine-residue acetyltransferase): aceF. Alternatively: 2 Reduced ferredoxin + Acetyl-CoA + CO2 + 2 H+ <=> 2 Oxidized ferredoxin + Pyruvate + CoA (R01196, EC 1.2.7.1). Catalysed by pyruvate-ferredoxin/flavodoxin oxidoreductase: nifJ (F0T03_10560). Alternatively: Pyruvate + CoA + Oxidized flavodoxin <=> Acetyl-CoA + CO2 + Reduced flavodoxin (R10866, EC 1.2.8.1). Catalysed by pyruvate-ferredoxin/flavodoxin oxidoreductase: nifJ.
4. Enzyme N6-(dihydrolipoyl)lysine <=> Enzyme N6-(lipoyl)lysine. Enzyme N6-(dihydrolipoyl)lysine + NAD+ <=> Enzyme N6-(lipoyl)lysine + NADH + H+ (R07618, EC 1.8.1.4). Catalysed by dihydrolipoyl dehydrogenase: lpdA, F0T03_00645.

## Phosphate acetyltransferase-acetate kinase pathway, acetyl-CoA => acetate (module M00579, complete in this genome)
1. Acetyl-CoA <=> Acetyl phosphate. Acetyl-CoA + Orthophosphate <=> CoA + Acetyl phosphate (R00230, EC 2.3.1.8). Catalysed by phosphate acetyltransferase: F0T03_07600.
2. Acetyl phosphate <=> Acetate. ATP + Acetate <=> ADP + Acetyl phosphate (R00315, EC 2.7.2.1). Catalysed by acetate kinase: F0T03_07605.

## CAM (Crassulacean acid metabolism), dark (module M00168, complete in this genome)
1. Phosphoenolpyruvate + CO2 => Oxaloacetate. Orthophosphate + Oxaloacetate <=> H2O + Phosphoenolpyruvate + CO2 (R00345, EC 4.1.1.31). Catalysed by phosphoenolpyruvate carboxylase: F0T03_00590.
2. Oxaloacetate <=> (S)-Malate. (S)-Malate + NAD+ <=> Oxaloacetate + NADH + H+ (R00342, EC 1.1.1.37). Catalysed by malate dehydrogenase: mdh (F0T03_02645).

## Further reactions
- (S)-Malate <=> Pyruvate + CO2. (S)-Malate + NADP+ <=> Pyruvate + CO2 + NADPH + H+ (R00216, EC 1.1.1.40). Catalysed by malate dehydrogenase (oxaloacetate-decarboxylating)(NADP+): F0T03_06230.
- Pyruvate <=> Phosphoenolpyruvate. ATP + Pyruvate + H2O <=> AMP + Phosphoenolpyruvate + Orthophosphate (R00199, EC 2.7.9.2). Catalysed by pyruvate, water dikinase: ppsA (F0T03_10150).
- Phosphoenolpyruvate => Pyruvate. ATP + Pyruvate <=> ADP + Phosphoenolpyruvate (R00200, EC 2.7.1.40). Catalysed by pyruvate kinase: pykF (F0T03_10220), pyk (F0T03_11735).
- Acetyl phosphate => Acetate. Acetyl phosphate + H2O <=> Acetate + Orthophosphate (R00317, EC 3.6.1.7). Catalysed by acylphosphatase: F0T03_08785.
- Acetyl-CoA + Formate <=> Pyruvate. Acetyl-CoA + Formate <=> CoA + Pyruvate (R00212, EC 2.3.1.54). Catalysed by formate C-acetyltransferase: pflB (F0T03_08485).
- Acetate <=> Acetyl adenylate. ATP + Acetate <=> Diphosphate + Acetyl adenylate (R00316, EC 6.2.1.1). Catalysed by acetyl-CoA synthetase: acs (F0T03_01430).
- Acetyl adenylate <=> Acetyl-CoA. Acetyl adenylate + CoA <=> AMP + Acetyl-CoA (R00236, EC 6.2.1.1). Catalysed by acetyl-CoA synthetase: acs.
- Acetyl-CoA => Acetoacetyl-CoA. 2 Acetyl-CoA <=> CoA + Acetoacetyl-CoA (R00238, EC 2.3.1.9). Catalysed by acetyl-CoA C-acetyltransferase: F0T03_19975.
- Acetyl-CoA => (S)-Malate. (S)-Malate + CoA <=> Acetyl-CoA + H2O + Glyoxylate (R00472, EC 2.3.3.9). Catalysed by malate synthase: aceB (F0T03_19990).
- (S)-Malate <=> Pyruvate. (S)-Malate + NAD+ <=> Pyruvate + CO2 + NADH + H+ (R00214, EC 1.1.1.38). Catalysed by malate dehydrogenase (oxaloacetate-decarboxylating): F0T03_14355.
- Pyruvate => Acetate. Pyruvate + Ubiquinone + H2O <=> Acetate + Ubiquinol + CO2 (R03145, EC 1.2.5.1). Catalysed by pyruvate dehydrogenase (quinone): poxB (F0T03_08365).
- Acetyl-CoA => Malonyl-CoA. ATP + Acetyl-CoA + HCO3- <=> ADP + Orthophosphate + Malonyl-CoA (R00742, EC 6.4.1.2). Catalysed by acetyl-CoA carboxylase, biotin carboxylase subunit: accC (F0T03_19675); acetyl-CoA carboxylase carboxyl transferase subunit alpha: accA (F0T03_16960); acetyl-CoA carboxylase carboxyl transferase subunit beta: accD (F0T03_07510); acetyl-CoA carboxylase biotin carboxyl carrier protein: accB (F0T03_19670).
- Acetyl-CoA => alpha-Isopropylmalate. alpha-Isopropylmalate + CoA <=> Acetyl-CoA + 3-Methyl-2-oxobutanoic acid + H2O (R01213, EC 2.3.3.13). Catalysed by 2-isopropylmalate synthase: leuA (F0T03_03865).
- Pyruvate <=> (R)-Lactate. (R)-Lactate + Quinone <=> Pyruvate + Hydroquinone (R11591, EC 1.1.5.12). Catalysed by D-lactate dehydrogenase (quinone): F0T03_15005.
- (R)-Lactate <=> Pyruvate. (R)-Lactate + NAD+ <=> Pyruvate + NADH + H+ (R00704, EC 1.1.1.28). Catalysed by D-lactate dehydrogenase (quinone): F0T03_15005; D-lactate dehydrogenase: F0T03_10580.
- Oxaloacetate <=> Phosphoenolpyruvate. ATP + Oxaloacetate <=> ADP + Phosphoenolpyruvate + CO2 (R00341, EC 4.1.1.49). Catalysed by phosphoenolpyruvate carboxykinase (ATP): pckA (F0T03_20755).
- Phosphoenolpyruvate => Pyruvate. Nucleoside triphosphate + Pyruvate <=> NDP + Phosphoenolpyruvate (R02320, EC 2.7.1.40). Catalysed by pyruvate kinase: pykF, pyk.
- (S)-Malate <=> Fumarate. (S)-Malate <=> Fumarate + H2O (R01082, EC 4.2.1.2). Catalysed by fumarate hydratase, class I: F0T03_21010, F0T03_04740; fumarate hydratase, class II: fumC (F0T03_10930).
- Fumarate => Succinate. Quinone + Succinate <=> Hydroquinone + Fumarate (R02164, EC 1.3.5.1). Catalysed by succinate dehydrogenase flavoprotein subunit: frdA (F0T03_02375); succinate dehydrogenase iron-sulfur subunit: F0T03_02370; succinate dehydrogenase subunit C: frdC (F0T03_02365); succinate dehydrogenase subunit D: frdD (F0T03_02360).
- Ethanol <=> Acetaldehyde. Ethanol + NADP+ <=> Acetaldehyde + NADPH + H+ (R00746, EC 1.1.1.2). Catalysed by alcohol dehydrogenase (NADP+): F0T03_19215.
- Acetaldehyde <=> Acetyl-CoA. Acetaldehyde + CoA + NAD+ <=> Acetyl-CoA + NADH + H+ (R00228, EC 1.2.1.10). Catalysed by acetaldehyde dehydrogenase / alcohol dehydrogenase: adhE (F0T03_11420).
- Ethanol <=> Acetaldehyde. Ethanol + NAD+ <=> Acetaldehyde + NADH + H+ (R00754, EC 1.1.1.1). Catalysed by S-(hydroxymethyl)glutathione dehydrogenase / alcohol dehydrogenase: F0T03_14490; acetaldehyde dehydrogenase / alcohol dehydrogenase: adhE.
- (R)-S-Lactoylglutathione => (R)-Lactate. (R)-S-Lactoylglutathione + H2O <=> Glutathione + (R)-Lactate (R01736, EC 3.1.2.6). Catalysed by hydroxyacylglutathione hydrolase: gloB (F0T03_05105), F0T03_08615.
- (R)-Lactaldehyde <=> Methylglyoxal. (R)-Lactaldehyde + NAD+ <=> Methylglyoxal + NADH + H+ (R02527, EC 1.1.1.79). Catalysed by glyoxylate/hydroxypyruvate reductase: ghrA (F0T03_11885).
- (R)-S-Lactoylglutathione <=> Methylglyoxal. (R)-S-Lactoylglutathione <=> Glutathione + Methylglyoxal (R02530, EC 4.4.1.5). Catalysed by lactoylglutathione lyase: gloA (F0T03_10300).

## Other genes on the map
- ghrB (F0T03_21575): glyoxylate/hydroxypyruvate reductase GhrB [K00090; EC 1.1.1.79, 1.1.1.81, 1.1.1.215]

## Compounds on the reference map, across all species
Pyruvate; Acetyl-CoA; Acetate; Oxaloacetate; Succinate; Formate; Thiamin diphosphate; Phosphoenolpyruvate; Malonyl-CoA; Acetaldehyde; Fumarate; (S)-Malate; (S)-Lactate; Acetyl phosphate; (R)-Lactate; Acetoacetyl-CoA; (S)-Lactaldehyde; Ethanol; Methylglyoxal; (R)-Lactaldehyde; (R)-2-Hydroxybutane-1,2,4-tricarboxylate; (R)-2-Ethylmalate; alpha-Isopropylmalate; Acetylenedicarboxylate; (R)-S-Lactoylglutathione; 2-Hydroxyethylenedicarboxylate; 2-(alpha-Hydroxyethyl)thiamine diphosphate; Acetyl adenylate; 2-Propylmalate; Enzyme N6-(lipoyl)lysine; Enzyme N6-(dihydrolipoyl)lysine; [Dihydrolipoyllysine-residue acetyltransferase] S-acetyldihydrolipoyllysine

## Modules complete in this genome
- Phosphate acetyltransferase-acetate kinase pathway, acetyl-CoA => acetate (M00579)
- CAM (Crassulacean acid metabolism), dark (M00168)
- Pyruvate oxidation, pyruvate => acetyl-CoA (M00307)

## Related pathways
- Glycolysis / Gluconeogenesis; Citrate cycle (TCA cycle); Fatty acid biosynthesis; Alanine, aspartate and glutamate metabolism; Glycine, serine and threonine metabolism; Valine, leucine and isoleucine biosynthesis; Lysine biosynthesis; Glyoxylate and dicarboxylate metabolism; Propanoate metabolism; Butanoate metabolism; Nicotinate and nicotinamide metabolism
